Lipoprotein biosynthesis (diacylglyceryl transfer) in Saccharomonospora piscinae

Class: Protein modification. Proteins placed by automatic annotation (unreviewed entries).

Member: phosphatidylglycerol--prolipoprotein diacylglyceryl transferase (EC 2.5.1.145). Genes: lgt (B1813_07740, A0A1V9A4Z4)
  L-cysteinyl-[prolipoprotein] + a 1,2-diacyl-sn-glycero-3-phospho-(1'-sn-glycerol) = an S-1,2-diacyl-sn-glyceryl-L-cysteinyl-[prolipoprotein] + sn-glycerol 1-phosphate + H(+) [RHEA:56712]
